A KEGG organism pathway
Organism: Novosphingobium resinovorum (Prokaryotes > Bacteria > Alphaproteobacteria > Novosphingobium)
The steps and any description are KEGG's general ones. This genome's genes are matched to them by orthology.

Reaction sequence 1:
1. D-Glucose 1-phosphate => dTDP-glucose. dTTP + D-Glucose 1-phosphate <=> Diphosphate + dTDP-glucose (R02328, EC 2.7.7.24). Catalysed by glucose-1-phosphate thymidylyltransferase: BES08_15155.
2. dTDP-glucose => dTDP-4-oxo-6-deoxy-D-glucose. dTDP-glucose <=> dTDP-4-oxo-6-deoxy-D-glucose + H2O (R06513, EC 4.2.1.46). Catalysed by dTDP-glucose 4,6-dehydratase: BES08_15145.
3. dTDP-4-oxo-6-deoxy-D-glucose <=> dTDP-4-dehydro-beta-L-rhamnose (R06514, EC 5.1.3.13). Catalysed by dTDP-4-dehydrorhamnose 3,5-epimerase: BES08_15140.
4. dTDP-4-dehydro-beta-L-rhamnose => dTDP-L-rhamnose. dTDP-L-rhamnose + NADP+ <=> dTDP-4-dehydro-beta-L-rhamnose + NADPH + H+ (R02777, EC 1.1.1.133). Catalysed by dTDP-4-dehydrorhamnose reductase: BES08_15150.

Name of this pathway: Polyketide sugar unit biosynthesis - Novosphingobium resinovorum
KEGG pathway nre00523
Class: Metabolism > Metabolism of terpenoids and polyketides

Modules complete in this genome:
  dTDP-L-Rha biosynthesis, Glc-1P => dTDP-L-Rha (M00793)
